Oxidative phosphorylation - Paucibacter sp. KCTC 42545
KEGG pathway pkt00190
Organism: Paucibacter sp. KCTC 42545 (Prokaryotes > Bacteria > Betaproteobacteria > Roseateles)
Projected from a reference pathway through KEGG orthologs, so not all of it need apply to this organism.
Only part of this genome's gene assignments is listed here.
Class: Metabolism > Energy metabolism

[Reactions]
- Succinate + Quinone => Fumarate + Hydroquinone. Quinone + Succinate <=> Hydroquinone + Fumarate (R02164, EC 1.3.5.1). Catalysed by succinate dehydrogenase flavoprotein subunit: AT984_09405; succinate dehydrogenase iron-sulfur subunit: sdhB (AT984_09400).
- Ubiquinone + NADH + H+ => Ubiquinol + NAD+. Ubiquinone + NADH + H+ + 4 H+ <=> Ubiquinol + NAD+ + 4 H+ (R11945, EC 7.1.1.2). Catalysed by NADH-quinone oxidoreductase subunit A: AT984_07660; NADH-quinone oxidoreductase subunit B: AT984_07665; NADH-quinone oxidoreductase subunit C: AT984_07670; NADH-quinone oxidoreductase subunit D: AT984_07675; NADH-quinone oxidoreductase subunit E: AT984_07680; NADH-quinone oxidoreductase subunit F: AT984_07685; NADH-quinone oxidoreductase subunit G: AT984_07690; NADH-quinone oxidoreductase subunit H: AT984_07695; NADH-quinone oxidoreductase subunit I: AT984_07700; NADH-quinone oxidoreductase subunit J: AT984_07705; NADH-quinone oxidoreductase subunit K: AT984_07710; NADH-quinone oxidoreductase subunit L: AT984_07715; NADH-quinone oxidoreductase subunit N: AT984_07725.

[Other genes on the map]
- AT984_11390: cytochrome C oxidase Cbb3 [K00404; EC 7.1.1.9]
- AT984_11385: cytochrome C oxidase Cbb3 [K00405]
- AT984_11380: cytochrome oxidase [K00407]
- AT984_12310: ubiquinol-cytochrome c reductase iron-sulfur subunit [K00411; EC 7.1.1.8]
- AT984_13825: ubiquinol-cytochrome c reductase iron-sulfur subunit [K00411; EC 7.1.1.8]
- AT984_13820: cytochrome B [K00412]
- AT984_12300: cytochrome d terminal oxidase subunit 1 [K00425; EC 7.1.1.7]
- AT984_12305: cytochrome d ubiquinol oxidase subunit 2 [K00426; EC 7.1.1.7]
- AT984_03790: polyphosphate kinase [K00937; EC 2.7.4.1]
- AT984_04085: inorganic pyrophosphatase [K01507; EC 3.6.1.1]
- AT984_21150: ATP synthase subunit A [K02108]
- AT984_21160: ATP synthase subunit B [K02109]
- AT984_21170: ATP synthase subunit alpha [K02111; EC 7.1.2.2, 7.2.2.1]
- AT984_21180: ATP synthase subunit beta [K02112; EC 7.1.2.2, 7.2.2.1]
- AT984_01975: protoheme IX farnesyltransferase [K02257; EC 2.5.1.141]
- AT984_01970: cytochrome C oxidase subunit I [K02259; EC 1.17.99.9]
- AT984_01935: cytochrome oxidase subunit I [K02274; EC 7.1.1.9]
- AT984_01930: cytochrome C oxidase subunit II [K02275; EC 7.1.1.9]
- AT984_01950: MFS transporter [K02276; EC 7.1.1.9]
- AT984_01345: cytochrome ubiquinol oxidase subunit II [K02297; EC 7.1.1.3]
- AT984_01350: cytochrome ubiquinol oxidase subunit I [K02298; EC 7.1.1.3]
- AT984_16925: histidine kinase [K08738]
- AT984_20440: polyphosphate kinase [K22468; EC 2.7.4.34]
- AT984_21195: polyphosphate kinase [K22468; EC 2.7.4.34]

[Modules complete in this genome]
- Cytochrome c oxidase, cbb3-type (M00156)
- Succinate dehydrogenase, prokaryotes (M00149)
- Cytochrome bc1 complex respiratory unit (M00151)
- Cytochrome c oxidase, prokaryotes (M00155)
- F-type ATPase, prokaryotes and chloroplasts (M00157)
